Organism: Parafrankia soli. Proteins placed by automatic annotation (unreviewed entries).

Sub-pathway: glycine from L-serine
Step 1 of 1: glycine hydroxymethyltransferase (EC 2.1.2.1). Genes: glyA (BBK14_24680, A0A1S1PP43), glyA (BBK14_01525, A0A1S1RLN0)
  (6R)-5,10-methylene-5,6,7,8-tetrahydrofolate + glycine + H2O = (6S)-5,6,7,8-tetrahydrofolate + L-serine [RHEA:15481]

Pathway: glycine biosynthesis (amino-acid biosynthesis) in Parafrankia soli.
